Massilia sp. H6

Carbohydrate-active enzymes of this genome, by CAZy family (locus or protein name [GenBank protein]).
Taxonomy ID: 2970464
Lineage: cellular organisms; Bacteria; Pseudomonadati; Pseudomonadota; Betaproteobacteria; Burkholderiales; Oxalobacteraceae; Telluria group; Massilia; unclassified Massilia
Glycoside Hydrolases (GH) in 34 proteins; GlycosylTransferases (GT) in 45 proteins; Polysaccharide Lyases (PL) in 6 proteins; Carbohydrate Esterases (CE) in 3 proteins; Carbohydrate-Binding Modules (CBM) in 8 proteins

GH1 (3): NRS07_06640 [UVW29796.1]; NRS07_16530 [UVW28122.1]; NRS07_01960 [UVW30489.1]
GH2 (1): NRS07_06495 [UVW29769.1]
GH3 (2): NRS07_06785 (NagZ) [UVW29822.1]; NRS07_01955 [UVW28938.1]
GH13 (4): NRS07_16175 [UVW28057.1]; NRS07_05565 [UVW29598.1]; NRS07_16125 [UVW28048.1]; NRS07_16210 [UVW28064.1]
GH13+CBM20 (1): NRS07_05560 [UVW29597.1]
GH16 (1): NRS07_12335 [UVW27348.1]
GH16+CBM102 (1): NRS07_03875 [UVW29297.1]
GH23 (4): NRS07_08255 [UVW30098.1]; NRS07_02275 [UVW28995.1]; NRS07_09115 [UVW30261.1]; NRS07_17300 [UVW28255.1]
GH31 (1): NRS07_12050 [UVW27294.1]
GH33 (1): NRS07_11680 [UVW27225.1]
GH43 (2): NRS07_11515 [UVW27194.1]; NRS07_11570 [UVW30399.1]
GH73 (2): NRS07_15315 (FlgJ) [UVW27902.1]; NRS07_06160 [UVW29709.1]
GH102 (1): NRS07_04065 [UVW29333.1]
GH103 (1): NRS07_07120 (MltB) [UVW29881.1]
GH104 (1): NRS07_01990 [UVW28943.1]
GHnc (4): NRS07_19690 [UVW30547.1]; NRS07_06305 [UVW29736.1]; NRS07_11015 (MltG) [UVW27098.1]; NRS07_04350 [UVW29370.1]
GT1 (2): NRS07_14605 [UVW27767.1]; NRS07_07765 [UVW30003.1]
GT2 (5): NRS07_07980 [UVW30046.1]; NRS07_16650 [UVW30444.1]; NRS07_07395 [UVW29932.1]; NRS07_14270 [UVW27703.1]; NRS07_16545 [UVW28125.1]
GT4 (14): NRS07_17740 [UVW28341.1]; NRS07_09105 [UVW30259.1]; NRS07_09365 [UVW30308.1]; NRS07_09345 [UVW30304.1]; NRS07_01725 [UVW28894.1]; NRS07_08290 [UVW30104.1]; NRS07_14275 [UVW27704.1]; NRS07_17220 [UVW28240.1]; NRS07_17745 [UVW28342.1]; NRS07_07410 [UVW29935.1]; NRS07_07390 [UVW29931.1]; NRS07_01730 [UVW28895.1]; NRS07_11280 (fragment) [UVW27149.1]; NRS07_01740 [UVW28897.1]
GT4+GT4 (1): NRS07_16645 [UVW28143.1]
GT9 (2): NRS07_17025 (WaaC) [UVW28208.1]; NRS07_06400 (WaaF) [UVW30359.1]
GT19 (1): NRS07_11955 (LpxB) [UVW30403.1]
GT20 (1): NRS07_07220 (GgpS) [UVW29901.1]
GT26 (1): NRS07_07425 [UVW29938.1]
GT28 (1): NRS07_05280 (MurG) [UVW29542.1]
GT30 (1): NRS07_17020 (WaaA) [UVW30451.1]
GT41 (2): NRS07_15085 [UVW27860.1]; NRS07_06295 [UVW29734.1]
GT51 (6): NRS07_02965 [UVW29122.1]; NRS07_17135 (MtgA) [UVW28225.1]; NRS07_14775 [UVW27800.1]; NRS07_11320 [UVW27157.1]; NRS07_10275 [UVW30387.1]; NRS07_03070 [UVW29141.1]
GT84+GH189+GHnc (1): NRS07_02535 [UVW29039.1]
GT104 (1): NRS07_12995 (EarP) [UVW27465.1]
GT119 (2): NRS07_05275 (FtsW) [UVW29541.1]; NRS07_04345 (RodA) [UVW29369.1]
GT121 (2): NRS07_16540 [UVW28124.1]; NRS07_01720 [UVW28893.1]
GTnc (2): NRS07_01710 [UVW28891.1]; NRS07_01750 [UVW28899.1]
PL12 (1): NRS07_07415 [UVW29936.1]
PL15 (1): NRS07_07400 [UVW29933.1]
PLnc (4): NRS07_09350 [UVW30305.1]; NRS07_09305 [UVW30296.1]; NRS07_09820 [UVW26878.1]; NRS07_09310 [UVW30297.1]
CE4 (1): NRS07_05465 (PuuE) [UVW29579.1]
CE9 (1): NRS07_06795 (NagA) [UVW29823.1]
CE11 (1): NRS07_05325 (LpxC) [UVW29551.1]
CBM48+GH13 (2): NRS07_15955 [UVW28015.1]; NRS07_16135 [UVW28049.1]
CBM50 (4): NRS07_18245 [UVW28434.1]; NRS07_04450 [UVW29390.1]; NRS07_17940 [UVW28378.1]; NRS07_14000 [UVW27651.1]